One subsystem of EMBL GEMs Azohydromonas australica DSM 1124, a genome-scale metabolic model of Azohydromonas australica DSM 1124: 3 reactions and 6 genes.
The model file names no subsystems; reactions are grouped by the subsystem or pathway that their identifiers have in BiGG, VMH, KEGG or MetaCyc, so a group may be only a fragment of its pathway.

1. Acetoin dehydrogenase, EC 1.1.1.303
   NAD+ + R Acetoin -> H+ + NADH + Diacetyl  (cytosol)
   Genes: WP_028997027.1

2. Acetoin dehydrogenase
   NADP+ + R Acetoin -> H+ + NADPH + Diacetyl  (cytosol)
   Genes: WP_028997027.1

3. HCO3 equilibration reaction, EC 4.2.1.1
   CO2 + H2O <-> H+ + Bicarbonate  (cytosol)
   Genes: WP_028996513.1 or WP_029000760.1 or WP_084150256.1 or WP_084150578.1 or WP_084151135.1 (can also be spontaneous)

Genes: WP_028997027.1, WP_028996513.1, WP_029000760.1, WP_084150256.1, WP_084150578.1, WP_084151135.1

Subsystem: Butanoate metabolism